ASAH1: predicted functional interactions
Reactome functional interaction network. Organism: Homo sapiens.

ASAH1 has a predicted functional interaction (classifier score) with ASAH2 (0.90).